One subsystem of Gut microbiome atlas model msp_0310, a genome-scale metabolic model of Barnesiella sp. An22 (metagenomic species pangenome msp_0310): 3 reactions.
The model file names no subsystems; reactions are grouped by the subsystem or pathway that their identifiers have in BiGG, VMH, KEGG or MetaCyc, so a group may be only a fragment of its pathway.

- NADPH + H+ + Retinal => NADP + Retinol in the cytosol. retinol: NADP+ oxidoreductase (EC 1.1.1.-, 1.1.1.300), no gene assigned.
- NADPH + H+ + 11-cis-Retinal => NADP + 11-cis-Retinol in the cytosol. 11-cis-retinol: NADP+ oxidoreductase (EC 1.1.1.-), no gene assigned.
- NADP + 9-cis-Retinol <=> NADPH + H+ + 9-cis-Retinal in the cytosol. rxn11894 (EC 1.1.1.-), no gene assigned.

Subsystem: Retinol metabolism